A KEGG organism pathway
Organism: Variovorax xiamenensis (Prokaryotes > Bacteria > Betaproteobacteria > Variovorax)
Genes are placed on KEGG's reference pathway by orthology. The organism may not use every step.
Only part of this genome's gene assignments is listed here.

## Genes
  ligA (SFB74_17360): DNA ligase (NAD+) [K01972; EC 6.5.1.2]
  polA (SFB74_09480): DNA polymerase I [K02335; EC 2.7.7.7]
  uvrB (SFB74_13640): excinuclease ABC subunit B [K03702]
  mfd (SFB74_17920): transcription-repair coupling factor (superfamily II helicase) [K03723; EC 5.6.2.4]

Name of this pathway: Nucleotide excision repair - Variovorax xiamenensis
KEGG pathway vaw03420
Class: Genetic Information Processing > Replication and repair
